Organism: Kutzneria kofuensis. Proteins placed by automatic annotation (unreviewed entries).

Sub-pathway: L-leucine from 3-methyl-2-oxobutanoate
Step 1 of 4: 2-isopropylmalate synthase (EC 2.3.3.13). Genes: leuA (BJ998_003588, A0A7W9KH80)
  3-methyl-2-oxobutanoate + acetyl-CoA + H2O = (2S)-2-isopropylmalate + CoA + H(+) [RHEA:21524]
Step 2 of 4: 3-isopropylmalate dehydratase (EC 4.2.1.33). Genes: leuC (BJ998_005224, A0A7W9KK21), leuD (BJ998_005225, A0A7W9KK41)
  (2R,3S)-3-isopropylmalate = (2S)-2-isopropylmalate [RHEA:32287]
Step 3 of 4: 3-isopropylmalate dehydrogenase (EC 1.1.1.85). Genes: leuB (BJ998_005216, A0A7W9NIM5)
  (2R,3S)-3-isopropylmalate + NAD(+) = 4-methyl-2-oxopentanoate + CO2 + NADH [RHEA:32271]
Step 4 of 4: branched-chain-amino-acid transaminase (EC 2.6.1.42). Genes: BJ998_001683 (A0A7W9KDH5)
  L-leucine + 2-oxoglutarate = 4-methyl-2-oxopentanoate + L-glutamate [RHEA:18321]
  L-valine + 2-oxoglutarate = 3-methyl-2-oxobutanoate + L-glutamate [RHEA:24813]
  L-isoleucine + 2-oxoglutarate = (S)-3-methyl-2-oxopentanoate + L-glutamate [RHEA:24801]
Step 4 of 4: branched-chain-amino-acid transaminase (EC 2.6.1.42). Genes: ilvE (BJ998_007214, A0A7W9NL76)
  L-isoleucine + 2-oxoglutarate = (S)-3-methyl-2-oxopentanoate + L-glutamate [RHEA:24801]
  L-valine + 2-oxoglutarate = 3-methyl-2-oxobutanoate + L-glutamate [RHEA:24813]
  L-leucine + 2-oxoglutarate = 4-methyl-2-oxopentanoate + L-glutamate [RHEA:18321]

Pathway: L-leucine biosynthesis (amino-acid biosynthesis) in Kutzneria kofuensis.
